Organism: Utricularia gibba
Source: MapMan bin assignment (PLAZA 5.0)

Regulatory component (3):
unitig_46.g18631, unitig_27.g25295, unitig_699.g19546

MapMan bin: Cell cycle organisation > cytokinesis > phragmoplast disassembly > Katanin ATP-dependent microtubule severing complex
Identifier: 13.4.4.2
Parent bin: Cell cycle organisation > cytokinesis > phragmoplast disassembly
Child terms with annotated genes: Cell cycle organisation > cytokinesis > phragmoplast disassembly > Katanin ATP-dependent microtubule severing complex > regulatory component (3)
